A KEGG organism pathway
Organism: Rhipicephalus sanguineus (brown dog tick) (Eukaryotes > Animals > other Arthropods > Chelicerates)
The steps and any description are KEGG's general ones. This genome's genes are matched to them by orthology.

## Genes
119387475: polyubiquitin-C isoform X1 [K08770]
RpL40 (119393250): ubiquitin-60S ribosomal protein L40 [K02927]
119378784: ubiquitin-like modifier-activating enzyme 1 [K03178; EC 6.2.1.45]
119381631: ubiquitin-like modifier-activating enzyme 1 [K03178; EC 6.2.1.45]
119381644: ubiquitin-like modifier-activating enzyme 1 [K03178; EC 6.2.1.45]
119381647: ubiquitin-like modifier-activating enzyme 1 [K03178; EC 6.2.1.45]
119381831: ubiquitin-like modifier-activating enzyme 1 [K03178; EC 6.2.1.45]
119381832: ubiquitin-like modifier-activating enzyme 1 [K03178; EC 6.2.1.45]
119381833: ubiquitin-like modifier-activating enzyme 1 [K03178; EC 6.2.1.45]
119381963: ubiquitin-like modifier-activating enzyme 1 [K03178; EC 6.2.1.45]
119382100: LOW QUALITY PROTEIN: ubiquitin-like modifier-activating enzyme 1 [K03178; EC 6.2.1.45]
119383135: ubiquitin-like modifier-activating enzyme 1 [K03178; EC 6.2.1.45]
119383932: ubiquitin-like modifier-activating enzyme 1 [K03178; EC 6.2.1.45]
Uba1 (119396792): ubiquitin-like modifier-activating enzyme 1 [K03178; EC 6.2.1.45]
119402027: ubiquitin-like modifier-activating enzyme 1 [K03178; EC 6.2.1.45]
119403329: LOW QUALITY PROTEIN: ubiquitin-like modifier-activating enzyme 1 [K03178; EC 6.2.1.45]
Aos1 (119374717): SUMO-activating enzyme subunit 1 [K10684; EC 6.2.1.45]
Uba2 (119388176): SUMO-activating enzyme subunit 2 [K10685; EC 6.2.1.45]
Uba3 (119389981): NEDD8-activating enzyme E1 catalytic subunit [K10686; EC 6.2.1.64]
Ubc6 (119382828): ubiquitin-conjugating enzyme E2 A [K10573; EC 2.3.2.23]
119372557: ubiquitin-conjugating enzyme E2 C [K06688; EC 2.3.2.23]
119405053: ubiquitin-conjugating enzyme E2 C [K06688; EC 2.3.2.23]
119376684: ubiquitin-conjugating enzyme E2-17 kDa [K06689; EC 2.3.2.23]
119381230: ubiquitin-conjugating enzyme E2-17 kDa [K06689; EC 2.3.2.23]
119393999: ubiquitin-conjugating enzyme E2-17 kDa [K06689; EC 2.3.2.23]
119398663: uncharacterized protein LOC119398663 [K06689; EC 2.3.2.23]
119399205: ubiquitin-conjugating enzyme E2 D4-like [K06689; EC 2.3.2.23]
119399483: ubiquitin-conjugating enzyme E2 2 [K06689; EC 2.3.2.23]
119399484: ubiquitin-conjugating enzyme E2 D4 [K06689; EC 2.3.2.23]
119399485: ubiquitin-conjugating enzyme E2 2 [K06689; EC 2.3.2.23]
119400370: LOW QUALITY PROTEIN: mucin-5AC-like [K06689; EC 2.3.2.23]
119400704: uncharacterized protein LOC119400704 [K06689; EC 2.3.2.23]
Ubc2 (119378924): ubiquitin-conjugating enzyme E2-24 kDa [K20217; EC 2.3.2.23]
119375891: NEDD8-conjugating enzyme UBE2F [K10687; EC 2.3.2.34]
119389637: ubiquitin-conjugating enzyme E2 G1 [K10575; EC 2.3.2.23]
Ubc7 (119396922): ubiquitin-conjugating enzyme E2 G2 [K04555; EC 2.3.2.23]
UbcE2H (119407255): ubiquitin-conjugating enzyme E2 H [K10576; EC 2.3.2.23]
lwr (119399996): SUMO-conjugating enzyme UBC9 [K10577]
119396731: ubiquitin-conjugating enzyme E2 J1 [K10578; EC 2.3.2.23]
119389640: ubiquitin-conjugating enzyme E2 J2 [K04554; EC 2.3.2.23]
119396804: ubiquitin-conjugating enzyme E2 J2 [K04554; EC 2.3.2.23]
Ubc4 (119382439): ubiquitin-conjugating enzyme E2-22 kDa [K04649; EC 2.3.2.23]
Ubc10 (119390020): ubiquitin-conjugating enzyme E2 L3 [K04552; EC 2.3.2.23]
UbcE2M (119389642): NEDD8-conjugating enzyme Ubc12 [K10579; EC 2.3.2.34]
119407160: NEDD8-conjugating enzyme Ubc12 [K10579; EC 2.3.2.34]
119407161: nedd8-conjugating enzyme UbcE2M-like [K10579; EC 2.3.2.34]
119371891: ubiquitin-conjugating enzyme E2 N [K10580; EC 2.3.2.23]
125759577: ubiquitin-conjugating enzyme E2 N-like [K10580; EC 2.3.2.23]
119400168: (E3-independent) E2 ubiquitin-conjugating enzyme isoform X2 [K10581; EC 2.3.2.24]
119374548: ubiquitin-conjugating enzyme E2Q-like protein 1 [K10582; EC 2.3.2.23]
119388084: ubiquitin-conjugating enzyme E2 Q2 [K10582; EC 2.3.2.23]
119387847: ubiquitin-conjugating enzyme E2 R2 isoform X1 [K02207; EC 2.3.2.23]
119399862: ubiquitin-conjugating enzyme E2 S [K10583; EC 2.3.2.23]
119371802: ubiquitin-conjugating enzyme E2 W isoform X1 [K10688; EC 2.3.2.23, 2.3.2.25]
119376244: ubiquitin-conjugating enzyme E2 Z [K10585; EC 2.3.2.23]
119376245: ubiquitin-conjugating enzyme E2 Z [K10585; EC 2.3.2.23]
119377860: ubiquitin-conjugating enzyme E2 Z [K10585; EC 2.3.2.23]
119377861: ubiquitin-conjugating enzyme E2 Z [K10585; EC 2.3.2.23]
119377863: ubiquitin-conjugating enzyme E2 Z-like [K10585; EC 2.3.2.23]
119381916: ubiquitin-conjugating enzyme E2 Z [K10585; EC 2.3.2.23]
119381969: ubiquitin-conjugating enzyme E2 Z [K10585; EC 2.3.2.23]
119385725: ubiquitin-conjugating enzyme E2 Z [K10585; EC 2.3.2.23]
119385726: ubiquitin-conjugating enzyme E2 Z [K10585; EC 2.3.2.23]
119385727: ubiquitin-conjugating enzyme E2 Z [K10585; EC 2.3.2.23]
119386118: ubiquitin-conjugating enzyme E2 Z [K10585; EC 2.3.2.23]
119386119: ubiquitin-conjugating enzyme E2 Z [K10585; EC 2.3.2.23]
119388820: ubiquitin-conjugating enzyme E2 Z [K10585; EC 2.3.2.23]
119389234: ubiquitin-conjugating enzyme E2 Z [K10585; EC 2.3.2.23]
119389788: ubiquitin-conjugating enzyme E2 Z [K10585; EC 2.3.2.23]
119390064: ubiquitin-conjugating enzyme E2 Z [K10585; EC 2.3.2.23]
119391100: ubiquitin-conjugating enzyme E2 Z [K10585; EC 2.3.2.23]
119391114: ubiquitin-conjugating enzyme E2 Z [K10585; EC 2.3.2.23]
119391139: ubiquitin-conjugating enzyme E2 Z [K10585; EC 2.3.2.23]
119391304: ubiquitin-conjugating enzyme E2 Z [K10585; EC 2.3.2.23]
119391305: ubiquitin-conjugating enzyme E2 Z [K10585; EC 2.3.2.23]
119391307: ubiquitin-conjugating enzyme E2 Z [K10585; EC 2.3.2.23]
119391309: ubiquitin-conjugating enzyme E2 Z-like [K10585; EC 2.3.2.23]
119391315: ubiquitin-conjugating enzyme E2 Z [K10585; EC 2.3.2.23]
119391316: ubiquitin-conjugating enzyme E2 Z [K10585; EC 2.3.2.23]
119391317: ubiquitin-conjugating enzyme E2 Z [K10585; EC 2.3.2.23]
119391318: ubiquitin-conjugating enzyme E2 Z [K10585; EC 2.3.2.23]
119391323: ubiquitin-conjugating enzyme E2 Z [K10585; EC 2.3.2.23]
119391348: ubiquitin-conjugating enzyme E2 Z [K10585; EC 2.3.2.23]
119391349: ubiquitin-conjugating enzyme E2 Z [K10585; EC 2.3.2.23]
119391350: ubiquitin-conjugating enzyme E2 Z [K10585; EC 2.3.2.23]
119391352: ubiquitin-conjugating enzyme E2 Z [K10585; EC 2.3.2.23]
119391446: ubiquitin-conjugating enzyme E2 Z [K10585; EC 2.3.2.23]
119391447: ubiquitin-conjugating enzyme E2 Z [K10585; EC 2.3.2.23]
119391448: ubiquitin-conjugating enzyme E2 Z [K10585; EC 2.3.2.23]
119391449: ubiquitin-conjugating enzyme E2 Z [K10585; EC 2.3.2.23]
119391450: ubiquitin-conjugating enzyme E2 Z [K10585; EC 2.3.2.23]
119391516: ubiquitin-conjugating enzyme E2 Z [K10585; EC 2.3.2.23]
119391835: ubiquitin-conjugating enzyme E2 Z [K10585; EC 2.3.2.23]
119393983: ubiquitin-conjugating enzyme E2 Z [K10585; EC 2.3.2.23]
119394181: ubiquitin-conjugating enzyme E2 Z [K10585; EC 2.3.2.23]
119394660: ubiquitin-conjugating enzyme E2 Z [K10585; EC 2.3.2.23]
119394882: ubiquitin-conjugating enzyme E2 Z [K10585; EC 2.3.2.23]
119397451: ubiquitin-conjugating enzyme E2 Z [K10585; EC 2.3.2.23]
119397482: ubiquitin-conjugating enzyme E2 Z-like [K10585; EC 2.3.2.23]
119397483: ubiquitin-conjugating enzyme E2 Z [K10585; EC 2.3.2.23]
119398970: ubiquitin-conjugating enzyme E2 Z [K10585; EC 2.3.2.23]
119399138: ubiquitin-conjugating enzyme E2 Z [K10585; EC 2.3.2.23]
119404109: ubiquitin-conjugating enzyme E2 Z [K10585; EC 2.3.2.23]
119404123: ubiquitin-conjugating enzyme E2 Z [K10585; EC 2.3.2.23]
119404133: ubiquitin-conjugating enzyme E2 Z [K10585; EC 2.3.2.23]
119404991: ubiquitin-conjugating enzyme E2 Z [K10585; EC 2.3.2.23]
119405457: ubiquitin-conjugating enzyme E2 Z [K10585; EC 2.3.2.23]
119405485: ubiquitin-conjugating enzyme E2 Z [K10585; EC 2.3.2.23]
119405489: ubiquitin-conjugating enzyme E2 Z [K10585; EC 2.3.2.23]
119405495: ubiquitin-conjugating enzyme E2 Z [K10585; EC 2.3.2.23]
119405496: ubiquitin-conjugating enzyme E2 Z [K10585; EC 2.3.2.23]
119405497: ubiquitin-conjugating enzyme E2 Z [K10585; EC 2.3.2.23]
119405506: ubiquitin-conjugating enzyme E2 Z [K10585; EC 2.3.2.23]
119405507: ubiquitin-conjugating enzyme E2 Z [K10585; EC 2.3.2.23]
119405508: ubiquitin-conjugating enzyme E2 Z [K10585; EC 2.3.2.23]
119405509: ubiquitin-conjugating enzyme E2 Z [K10585; EC 2.3.2.23]
119405512: ubiquitin-conjugating enzyme E2 Z [K10585; EC 2.3.2.23]
119405521: ubiquitin-conjugating enzyme E2 Z [K10585; EC 2.3.2.23]
119405525: ubiquitin-conjugating enzyme E2 Z [K10585; EC 2.3.2.23]
119405682: ubiquitin-conjugating enzyme E2 Z [K10585; EC 2.3.2.23]
119405684: ubiquitin-conjugating enzyme E2 Z [K10585; EC 2.3.2.23]
119405685: ubiquitin-conjugating enzyme E2 Z [K10585; EC 2.3.2.23]
119405688: ubiquitin-conjugating enzyme E2 Z-like [K10585; EC 2.3.2.23]
119405689: ubiquitin-conjugating enzyme E2 Z [K10585; EC 2.3.2.23]
119405691: ubiquitin-conjugating enzyme E2 Z [K10585; EC 2.3.2.23]
119405728: ubiquitin-conjugating enzyme E2 Z [K10585; EC 2.3.2.23]
119405729: ubiquitin-conjugating enzyme E2 Z [K10585; EC 2.3.2.23]
119405736: ubiquitin-conjugating enzyme E2 Z [K10585; EC 2.3.2.23]
119406385: ubiquitin-conjugating enzyme E2 Z-like [K10585; EC 2.3.2.23]
119406386: ubiquitin-conjugating enzyme E2 Z-like [K10585; EC 2.3.2.23]
119406387: ubiquitin-conjugating enzyme E2 Z [K10585; EC 2.3.2.23]
119406644: ubiquitin-conjugating enzyme E2 Z [K10585; EC 2.3.2.23]
119406768: ubiquitin-conjugating enzyme E2 Z [K10585; EC 2.3.2.23]
119406769: ubiquitin-conjugating enzyme E2 Z [K10585; EC 2.3.2.23]
119406773: ubiquitin-conjugating enzyme E2 Z [K10585; EC 2.3.2.23]
125759928: ubiquitin-conjugating enzyme E2 Z-like [K10585; EC 2.3.2.23]
Ube3a (119382907): ubiquitin-protein ligase E3A [K10587; EC 2.3.2.26]
119390540: LOW QUALITY PROTEIN: ubiquitin-protein ligase E3B-like [K10588; EC 2.3.2.26]
119405242: ubiquitin-protein ligase E3C-like [K10589; EC 2.3.2.26]
119376508: LOW QUALITY PROTEIN: E3 ubiquitin-protein ligase SMURF2 [K04678; EC 2.3.2.26]
119400113: E3 ubiquitin-protein ligase SMURF2 [K04678; EC 2.3.2.26]
Su(dx) (119376571): E3 ubiquitin-protein ligase wwp-1 isoform X1 [K05633; EC 2.3.2.26]
119385871: E3 ubiquitin-protein ligase TRIP12 [K10590; EC 2.3.2.26]
ctrip (119387185): E3 ubiquitin-protein ligase TRIP12 isoform X5 [K10590; EC 2.3.2.26]
Nedd4 (119387303): LOW QUALITY PROTEIN: E3 ubiquitin-protein ligase NEDD4-like [K10591; EC 2.3.2.26]
HUWE1 (119372094): LOW QUALITY PROTEIN: E3 ubiquitin-protein ligase HUWE1-like [K10592; EC 2.3.2.26]
hyd (119396219): E3 ubiquitin-protein ligase UBR5 isoform X1 [K10593; EC 2.3.2.26]
HERC2 (119383035): E3 ubiquitin-protein ligase HERC2 [K10595; EC 2.3.2.26]
Herc4 (119402474): probable E3 ubiquitin-protein ligase HERC4 isoform X1 [K10615; EC 2.3.2.26]
Ube4A (119393477): ubiquitin conjugation factor E4 A [K10596; EC 2.3.2.27]
Ube4B (119390936): ubiquitin conjugation factor E4 B isoform X1 [K10597; EC 2.3.2.27]
STUB1 (119399882): E3 ubiquitin-protein ligase CHIP [K09561; EC 2.3.2.27]
Prp19 (119405798): pre-mRNA-processing factor 19 [K10599; EC 2.3.2.27]
119404983: LOW QUALITY PROTEIN: RING finger protein 37-like [K10600; EC 2.3.2.27]
119402388: E3 ubiquitin-protein ligase Mdm2 isoform X1 [K06643; EC 2.3.2.27]
Cbl (119393282): E3 ubiquitin-protein ligase CBL [K04707; EC 2.3.2.27]
park (119390671): E3 ubiquitin-protein ligase parkin isoform X1 [K04556; EC 2.3.2.31]
119376698: E3 ubiquitin-protein ligase sina [K04506; EC 2.3.2.27]
119377883: E3 ubiquitin-protein ligase sina [K04506; EC 2.3.2.27]
119399008: E3 ubiquitin-protein ligase Siah1 [K04506; EC 2.3.2.27]
119402487: E3 ubiquitin-protein ligase Siah2 [K04506; EC 2.3.2.27]
119403368: E3 ubiquitin-protein ligase sina [K04506; EC 2.3.2.27]
119404097: E3 ubiquitin-protein ligase Siah1 [K04506; EC 2.3.2.27]
119404796: E3 ubiquitin-protein ligase sina [K04506; EC 2.3.2.27]
119405049: E3 ubiquitin-protein ligase Siah1 [K04506; EC 2.3.2.27]
119405050: E3 ubiquitin-protein ligase Siah1-like [K04506; EC 2.3.2.27]
119405162: E3 ubiquitin-protein ligase Siah1 [K04506; EC 2.3.2.27]
119372399: uncharacterized protein LOC119372399 [K03175; EC 2.3.2.27]
119372606: uncharacterized protein LOC119372606 [K03175; EC 2.3.2.27]
119374434: TNF receptor-associated factor 6-like [K03175; EC 2.3.2.27]
119376500: uncharacterized protein LOC119376500 [K03175; EC 2.3.2.27]
119377799: uncharacterized protein LOC119377799 [K03175; EC 2.3.2.27]
119393389: uncharacterized protein LOC119393389 isoform X1 [K03175; EC 2.3.2.27]
119399217: TNF receptor-associated factor 6 [K03175; EC 2.3.2.27]
119400406: uncharacterized protein LOC119400406 [K03175; EC 2.3.2.27]
119401549: uncharacterized protein LOC119401549 isoform X1 [K03175; EC 2.3.2.27]
119401620: uncharacterized protein LOC119401620 [K03175; EC 2.3.2.27]
119402295: uncharacterized protein LOC119402295 [K03175; EC 2.3.2.27]
119402301: TNF receptor-associated factor 6-like [K03175; EC 2.3.2.27]
119402305: TNF receptor-associated factor 2-like [K03175; EC 2.3.2.27]
119402306: TNF receptor-associated factor 6-like [K03175; EC 2.3.2.27]
119402307: uncharacterized protein LOC119402307 [K03175; EC 2.3.2.27]
119402310: TNF receptor-associated factor 6-like [K03175; EC 2.3.2.27]
119402316: TNF receptor-associated factor 6-like [K03175; EC 2.3.2.27]
119403435: TNF receptor-associated factor 6-like [K03175; EC 2.3.2.27]
119403439: TNF receptor-associated factor 6-like [K03175; EC 2.3.2.27]
119403679: TNF receptor-associated factor 6 [K03175; EC 2.3.2.27]
119406291: uncharacterized protein LOC119406291 [K03175; EC 2.3.2.27]
119406292: TNF receptor-associated factor 6 [K03175; EC 2.3.2.27]
119406293: uncharacterized protein LOC119406293 [K03175; EC 2.3.2.27]
119406298: TNF receptor-associated factor 6-like [K03175; EC 2.3.2.27]
119406327: uncharacterized protein LOC119406327 [K03175; EC 2.3.2.27]
119406328: E3 ubiquitin-protein ligase PDZRN3-B [K03175; EC 2.3.2.27]
119406329: uncharacterized protein LOC119406329 [K03175; EC 2.3.2.27]
119406332: uncharacterized protein LOC119406332 [K03175; EC 2.3.2.27]
119406636: uncharacterized protein LOC119406636 isoform X2 [K03175; EC 2.3.2.27]
119404673: mitogen-activated protein kinase kinase kinase 1 [K04416; EC 2.7.11.25]
119396215: E3 ubiquitin-protein ligase COP1 isoform X1 [K10143; EC 2.3.2.27]
119395929: baculoviral IAP repeat-containing protein 7-A isoform X1 [K16060]
119378802: E3 SUMO-protein ligase PIAS2 [K04706; EC 2.3.2.-]
119378832: E3 SUMO-protein ligase PIAS3 [K04706; EC 2.3.2.-]
119387693: LOW QUALITY PROTEIN: E3 SUMO-protein ligase PIAS3-like [K04706; EC 2.3.2.-]
119394108: E3 SUMO-protein ligase PIAS1 [K04706; EC 2.3.2.-]
119394109: E3 SUMO-protein ligase PIAS1 [K04706; EC 2.3.2.-]
119398516: E3 SUMO-protein ligase PIAS1-like [K04706; EC 2.3.2.-]
119404553: E3 SUMO-protein ligase PIAS1 [K04706; EC 2.3.2.-]
119404759: E3 SUMO-protein ligase PIAS1 isoform X1 [K04706; EC 2.3.2.-]
119405394: E3 SUMO-protein ligase PIAS1 [K04706; EC 2.3.2.-]
119375372: E3 SUMO-protein ligase PIAS2 [K16064; EC 2.3.2.-]
119404929: E3 SUMO-protein ligase PIAS4-A isoform X2 [K16065; EC 2.3.2.27]
sip3 (119373577): E3 ubiquitin-protein ligase synoviolin B isoform X1 [K10601; EC 2.3.2.27]
Fancl (119401463): E3 ubiquitin-protein ligase FANCL [K10606; EC 2.3.2.27]
119390438: LOW QUALITY PROTEIN: E3 ubiquitin-protein ligase TRIM37-like [K10608; EC 2.3.2.27]
119391395: E3 ubiquitin-protein ligase TRIM37-like [K10608; EC 2.3.2.27]
Roc1a (119382413): RING-box protein 1A [K03868; EC 2.3.2.32]
Cul1 (119393633): cullin-1 [K03347]
119383624: S-phase kinase-associated protein 1 [K03094]
119402714: S-phase kinase-associated protein 1 [K03094]
slmb (119379032): F-box/WD repeat-containing protein 11 isoform X1 [K03362]
Skp2 (119406000): S-phase kinase-associated protein 2 isoform X1 [K03875]
119375920: LOW QUALITY PROTEIN: F-box/WD repeat-containing protein 7-like [K10260]
119382674: F-box/WD repeat-containing protein 7 [K10260]
119407104: F-box/WD repeat-containing protein 7 [K10260]
Cul2 (119386734): cullin-2 [K03870]
EloC (119406841): elongin-C [K03872]
EloB (119406081): elongin-B-like [K03873]
119389165: LOW QUALITY PROTEIN: von Hippel-Lindau disease tumor suppressor-like [K03871]
125756709: uncharacterized protein LOC125756709 [K03871]
119375129: cullin-3-like [K03869]
119381663: cullin-3 [K03869]
119385448: cullin-3 [K03869]
Cul3 (119387968): cullin-3 [K03869]
119378575: kelch-like ECH-associated protein 1 [K10456]
119404731: uncharacterized protein LOC119404731 [K10456]
Keap1 (119405291): kelch-like ECH-associated protein 1B isoform X1 [K10456]
RhoBTB (119379367): rho-related BTB domain-containing protein 1 [K07868]
Cul4 (119388225): LOW QUALITY PROTEIN: cullin-4A-like [K10609]
pic (119383203): DNA damage-binding protein 1 [K10610]
119389520: DNA damage-binding protein 2 [K10140]
119405243: DNA excision repair protein ERCC-8 [K10570]
abo (119387873): LOW QUALITY PROTEIN: DET1 homolog [K10571]
Roc2 (119376598): RING-box protein 2 [K10611]
Cul5 (119396305): LOW QUALITY PROTEIN: cullin-5-like [K10612]
119394479: F-box/WD repeat-containing protein 8 [K10264]
lmgA (119401347): anaphase-promoting complex subunit 11 [K03358]
morula (119394111): anaphase-promoting complex subunit 2 isoform X1 [K03349]
fzy (119383236): cell division cycle protein 20 homolog [K03363]
fzr (119404775): fizzy-related protein homolog [K03364]
shtd (119407100): anaphase-promoting complex subunit 1 [K03348]
Cdc27 (119387486): cell division cycle protein 27 homolog [K03350]
APC4 (119383476): anaphase-promoting complex subunit 4 [K03351]
ida (119389900): anaphase-promoting complex subunit 5 [K03352]
Cdc16 (119394310): cell division cycle protein 16 homolog [K03353]
APC7 (119389284): anaphase-promoting complex subunit 7 [K03354]
119387937: LOW QUALITY PROTEIN: cell division cycle protein 23 homolog [K03355]
119403241: LOW QUALITY PROTEIN: cell division cycle protein 23 homolog [K03355]
119382993: anaphase-promoting complex subunit 15B isoform X1 [K25228]

The pathway described above: Ubiquitin mediated proteolysis - Rhipicephalus sanguineus (brown dog tick)
KEGG pathway rsan04120
Class: Genetic Information Processing > Folding, sorting and degradation
